Heme A biosynthesis in Hyphomicrobium sulfonivorans

Class: Porphyrin-containing compound metabolism. Proteins placed by automatic annotation (unreviewed entries).

Sub-pathway: heme A from heme O
Step 1 of 1: heme a synthase (EC 1.17.99.9). Genes: ctaA (APY04_1525, A0A109BIJ8)
  Fe(II)-heme o + 2 A + H2O = Fe(II)-heme a + 2 AH2 [RHEA:63388]
